A KEGG organism pathway
Organism: Mycobacterium simiae (Prokaryotes > Bacteria > Actinomycetota > Mycobacterium)
Genes are placed on KEGG's reference pathway by orthology. The organism may not use every step.

Reaction sequence 1
1) Acetyl-CoA + Oxaloacetate <=> Citrate. Citrate + CoA <=> Acetyl-CoA + H2O + Oxaloacetate (R00351, EC 2.3.3.1, 2.3.3.5). Catalysed by citrate synthase: citA (MSIM_33050), gltA2 (MSIM_33080), prpC (MSIM_37720).
2) Citrate <=> cis-Aconitate. Citrate <=> cis-Aconitate + H2O (R01325, EC 4.2.1.3). Catalysed by aconitate hydratase: acn (MSIM_02070).
3) cis-Aconitate <=> Isocitrate. Isocitrate <=> cis-Aconitate + H2O (R01900, EC 4.2.1.3). Catalysed by aconitate hydratase: acn.
4) Isocitrate => Glyoxylate. Isocitrate <=> Succinate + Glyoxylate (R00479, EC 4.1.3.1). Catalysed by isocitrate/methylisocitrate lyase: aceA_1 (MSIM_17840), aceA_2 (MSIM_50440).
5) Acetyl-CoA + Glyoxylate <=> (S)-Malate. (S)-Malate + CoA <=> Acetyl-CoA + H2O + Glyoxylate (R00472, EC 2.3.3.9). Catalysed by malate synthase: glcB (MSIM_51720).
6) (S)-Malate <=> Oxaloacetate. (S)-Malate + NAD+ <=> Oxaloacetate + NADH + H+ (R00342, EC 1.1.1.37). Catalysed by malate dehydrogenase: mdh (MSIM_38850).

Reaction sequence 2
1) Propanoyl-CoA => (S)-Methylmalonyl-CoA. ATP + Propanoyl-CoA + HCO3- <=> ADP + Orthophosphate + (S)-Methylmalonyl-CoA (R01859, EC 6.4.1.3). Catalysed by acetyl-CoA/propionyl-CoA/long-chain acyl-CoA carboxylase, biotin carboxylase, biotin carboxyl carrier protein: MSIM_13640; acetyl-CoA/propionyl-CoA carboxylase carboxyl transferase subunit: accD6 (MSIM_45140); propionyl-CoA/long-chain acyl-CoA carboxylase carboxyl transferase subunit: accD5 (MSIM_13590); acyl-CoA carboxylase epsilon subunit: MSIM_13600.
2) (S)-Methylmalonyl-CoA => (R)-Methylmalonyl-CoA. (R)-Methylmalonyl-CoA <=> (S)-Methylmalonyl-CoA (R02765, EC 5.1.99.1). Catalysed by methylmalonyl-CoA/ethylmalonyl-CoA epimerase: MSIM_39880.
3) (R)-Methylmalonyl-CoA <=> Succinyl-CoA (R00833, EC 5.4.99.2). Catalysed by methylmalonyl-CoA mutase: mutB (MSIM_01870), mutA (MSIM_01880); methylmalonyl-CoA mutase, N-terminal domain: MSIM_31320; methylmalonyl-CoA mutase, C-terminal domain: MSIM_31330.

Further reactions
Acetyl-CoA => Acetoacetyl-CoA. 2 Acetyl-CoA <=> CoA + Acetoacetyl-CoA (R00238, EC 2.3.1.9). Catalysed by acetyl-CoA C-acetyltransferase: MSIM_09550, fadA2 (MSIM_20240), ltp3 (MSIM_29540), MSIM_32640, MSIM_33260, MSIM_34750, fadA3 (MSIM_37090), fadA4 (MSIM_39890), MSIM_40210, MSIM_40460, MSIM_44400, MSIM_51280.
(2S)-Ethylmalonyl-CoA <=> (2R)-Ethylmalonyl-CoA (R09979, EC 5.1.99.1). Catalysed by methylmalonyl-CoA/ethylmalonyl-CoA epimerase: MSIM_39880.
2-Phosphoglycolate => Glycolate. 2-Phosphoglycolate + H2O <=> Glycolate + Orthophosphate (R01334, EC 3.1.3.18). Catalysed by phosphoglycolate phosphatase: MSIM_45380.
Glycolate + Oxygen <=> Glyoxylate + Hydrogen peroxide (R00475, EC 1.1.3.15). Catalysed by glycolate dehydrogenase FAD-linked subunit: MSIM_31170, MSIM_39000, MSIM_44730, MSIM_46610.
Hydrogen peroxide => Oxygen. 2 Hydrogen peroxide <=> Oxygen + 2 H2O (R00009, EC 1.11.1.6). Catalysed by catalase: srpA (MSIM_04380), MSIM_23170, katA (MSIM_27440).
Glycine => L-Serine. 5,10-Methylenetetrahydrofolate + Glycine + H2O <=> Tetrahydrofolate + L-Serine (R00945, EC 2.1.2.1). Catalysed by glycine hydroxymethyltransferase: glyA1 (MSIM_37280).
Glycine => Ammonia. Glycine + Tetrahydrofolate + NAD+ <=> 5,10-Methylenetetrahydrofolate + Ammonia + CO2 + NADH + H+ (R01221, EC 1.4.1.27). Catalysed by glycine cleavage system P protein (glycine dehydrogenase): gcvP (MSIM_51750); dihydrolipoyl dehydrogenase: lpdC (MSIM_17890); glycine cleavage system T protein (aminomethyltransferase): gcvT (MSIM_45730); glycine cleavage system H protein: gcvH_1 (MSIM_46520), gcvH_2 (MSIM_51810).
Glyoxylate => 2-Hydroxy-3-oxopropanoate. 2 Glyoxylate <=> 2-Hydroxy-3-oxopropanoate + CO2 (R00013, EC 4.1.1.47). Catalysed by tartronate-semialdehyde synthase: gcl (MSIM_06110).
Oxalate => Formate. Oxalate <=> Formate + CO2 (R00522, EC 4.1.1.2). Catalysed by oxalate decarboxylase: MSIM_44390.
Formate <=> CO2. Formate + NAD+ <=> H+ + CO2 + NADH (R00519, EC 1.17.1.9). Catalysed by formate dehydrogenase: MSIM_06190; formate dehydrogenase major subunit: MSIM_23350; formate dehydrogenase iron-sulfur subunit: MSIM_23340.
Oxalyl-CoA => Formyl-CoA. Oxalyl-CoA <=> Formyl-CoA + CO2 (R01908, EC 4.1.1.8). Catalysed by oxalyl-CoA decarboxylase: MSIM_06250, oxcA (MSIM_22210).
Formyl-CoA => Oxalyl-CoA + Formate. Formyl-CoA + Oxalate <=> Formate + Oxalyl-CoA (R07290, EC 2.8.3.16). Catalysed by formyl-CoA transferase: frc_1 (MSIM_06220), frc_2 (MSIM_06240).
2-Oxoglutarate + Glyoxylate => 2-Hydroxy-3-oxoadipate. 2-Hydroxy-3-oxoadipate + CO2 <=> 2-Oxoglutarate + Glyoxylate (R00474, EC 2.2.1.5). Catalysed by multifunctional 2-oxoglutarate metabolism enzyme: kgd (MSIM_38900).
Glycolate => Glyoxylate. Glycolate + Acceptor <=> Glyoxylate + Reduced acceptor (R00476, EC 1.1.99.14). Catalysed by glycolate dehydrogenase FAD-linked subunit: MSIM_31170, MSIM_39000, MSIM_44730, MSIM_46610.
L-Glutamate => L-Glutamine. ATP + L-Glutamate + Ammonia <=> ADP + Orthophosphate + L-Glutamine (R00253, EC 6.3.1.2). Catalysed by glutamine synthetase: glnT (MSIM_28420), glnA2 (MSIM_45490), glnA1 (MSIM_45600), glnA3 (MSIM_51050), MSIM_51550, glnN (MSIM_53180).
Hydroxypyruvate <=> 2-Hydroxy-3-oxopropanoate (R01394, EC 5.3.1.22). Catalysed by hydroxypyruvate isomerase: MSIM_06090.
D-Glycerate <=> 2-Hydroxy-3-oxopropanoate. D-Glycerate + NAD+ <=> 2-Hydroxy-3-oxopropanoate + NADH + H+ (R01745, EC 1.1.1.60). Catalysed by 2-hydroxy-3-oxopropionate reductase: MSIM_06100.
D-Glycerate <=> 2-Hydroxy-3-oxopropanoate. D-Glycerate + NADP+ <=> 2-Hydroxy-3-oxopropanoate + NADPH + H+ (R01747, EC 1.1.1.60). Catalysed by 2-hydroxy-3-oxopropionate reductase: MSIM_06100.
D-Glycerate => 2-Phospho-D-glycerate. D-Glycerate + ATP <=> 2-Phospho-D-glycerate + ADP (R08572, EC 2.7.1.165). Catalysed by glycerate 2-kinase: glxK (MSIM_06080), MSIM_45790.
Acetate => Acetyl-CoA. ATP + Acetate + CoA <=> AMP + Diphosphate + Acetyl-CoA (R00235, EC 6.2.1.1). Catalysed by acetyl-CoA synthetase: acsA (MSIM_28060).
N-Formylderivatives => Formate. Formamide + H2O <=> Formate + Ammonia (R00524, EC 3.5.1.49). Catalysed by formamidase: MSIM_09890.

Compounds on the reference map, across all species
Oxygen; CO2; Ammonia; Pyruvate; Acetyl-CoA; L-Glutamate; 2-Oxoglutarate; Hydrogen peroxide; Acetate; Oxaloacetate; Glycine; Succinate; Glyoxylate; Formate; L-Glutamine; L-Serine; Succinyl-CoA; Propanoyl-CoA; Glycerone phosphate; Butanoyl-CoA; (S)-Malate; Citrate; Glycolate; Hydroxypyruvate; 3-Phospho-D-glycerate; Oxalate; D-Glycerate; Glycolaldehyde; Isocitrate; Oxalyl-CoA; Acetoacetyl-CoA; cis-Aconitate; meso-Tartaric acid; 2-Phospho-D-glycerate; (S)-Methylmalonyl-CoA; Formyl-CoA; Crotonoyl-CoA; Pentanoyl-CoA; (R,R)-Tartaric acid; Dihydroxyfumarate; 2-Phosphoglycolate; 4-Hydroxy-2-oxoglutarate; 2-Hydroxy-3-oxopropanoate; D-Ribulose 1,5-bisphosphate; (R)-Methylmalonyl-CoA; Ethylene glycol; Mesaconate; 3-Ethylmalate; 3-Oxalomalate; 3-Propylmalate; Formyl phosphate; 2-Hydroxy-3-oxoadipate; 2-Hydroxy-3-oxosuccinate; trans-2,3-Epoxysuccinate; (R)-3-Hydroxybutanoyl-CoA; L-threo-3-Methylaspartate; L-Malyl-CoA; L-erythro-3-Methylmalyl-CoA; 2-Methylfumaryl-CoA; N-Formylderivatives; (2S)-Ethylmalonyl-CoA; (2S)-Methylsuccinyl-CoA; (2R)-Ethylmalonyl-CoA; D-Ribulose 1-phosphate

Name of this pathway: Glyoxylate and dicarboxylate metabolism - Mycobacterium simiae
KEGG pathway msim00630
Class: Metabolism > Carbohydrate metabolism

Modules complete in this genome
Glyoxylate cycle (M00012)
Propanoyl-CoA metabolism, propanoyl-CoA => succinyl-CoA (M00741)
Glycine cleavage system (M00621)

Related pathways
Glycolysis / Gluconeogenesis; Citrate cycle (TCA cycle); Pentose phosphate pathway; Ascorbate and aldarate metabolism; Fatty acid degradation; Purine metabolism; Alanine, aspartate and glutamate metabolism; Glycine, serine and threonine metabolism; Pyruvate metabolism; Carbon fixation by Calvin cycle; Vitamin B6 metabolism; Nitrogen metabolism
